Proline biosynthesis in Glaciibacter superstes SW19

Genome GCF_030866825.1 (Actinomycetota); 4 of 4 orthologous groups present.

- ProB, Glutamate 5-kinase (COG0263; EC 2.7.2.11): QU604_RS11935 (WP_308464853.1, 263 aa)
- ProA, Gamma-glutamyl phosphate reductase (COG0014; EC 1.2.1.41): QU604_RS11930 (WP_308464852.1, 451 aa)
- ProC, Pyrroline-5-carboxylate reductase (COG0345; EC 1.5.1.2): QU604_RS19170 (WP_308466196.1, 283 aa)
- OCDMu, Ornithine cyclodeaminase (COG2423; EC 4.3.1.12): QU604_RS16310 (WP_308465670.1, 345 aa)
